AGORA2 Escherichia sp 3 2 53FAA: Biotin metabolism
Organism: Escherichia sp 3 2 53FAA
19 reactions and 11 genes.

- L-alanine + proton + Pimeloyl-CoA <=> 8-Amino-7-oxononanoate + Carbon dioxide + Coenzyme A in the cytosol. 8-amino-7-oxononanoate synthase (EC 2.3.1.47), no gene assigned. MetaNetX MNXR733.
- 8-Amino-7-oxononanoate + S-Adenosyl-L-methionine <=> S-Adenosyl-4-methylthio-2-oxobutanoate + 7,8-Diaminononanoate in the cytosol. adenosylmethionine-8-amino-7-oxononanoate transaminase (EC 2.6.1.62), encoded by 469598.5.247.peg. MetaNetX MNXR700.
- ATP + Carbon dioxide + 7,8-Diaminononanoate => ADP + Dethiobiotin + 3 proton + hydrogenphosphate in the cytosol. dethiobiotin synthase (EC 6.3.3.3), encoded by 469598.5.1852.peg or 469598.5.243.peg. MetaNetX MNXR1455.
- S-Adenosyl-L-methionine + Dethiobiotin + Sulfur => Biotin + 5-Deoxyadenosine + proton + L-methionine in the cytosol. Biotin synthase (EC 2.8.1.6), encoded by 469598.5.246.peg. MetaNetX MNXR81823.
- L-alanine + proton + Pimeloyl-ACP <=> 8-Amino-7-oxononanoate + acyl carrier protein + Carbon dioxide in the cytosol. 8-amino-7-oxononanoate synthase (pimeloyl-ACP) (EC 2.3.1.47), encoded by 469598.5.peg.1240 or 469598.5.peg.245.
- Biotinyl-5-AMP + Diphosphate => ATP + Biotin + proton in the cytosol. biotin-[acetyl-CoA-carboxylase] ligase, irreversible (EC 6.2.1.11, 6.3.4.9, 6.3.4.10, 6.3.4.11, 6.3.4.15), encoded by 469598.5.peg.4830. MetaNetX MNXR934.
- d-biotin d-sulfoxide + proton + Nicotinamide adenine dinucleotide - reduced => Biotin + Water + Nicotinamide adenine dinucleotide in the cytosol. Biotin sulfoxide reductase (EC 1.-.-.-), encoded by 469598.5.peg.4356. MetaNetX MNXR26767.
- d-biotin d-sulfoxide + proton + Nicotinamide adenine dinucleotide phosphate - reduced => Biotin + Water + Nicotinamide adenine dinucleotide phosphate in the cytosol. Biotin sulfoxide reductase (EC 1.-.-.-), encoded by 469598.5.peg.4356. MetaNetX MNXR26768.
- Holocarboxylase (biotin covalent bound to Lys residue of apoC) + ATP + Bicarbonate => ADP + Carboxybiotin-carboxyl-carrier protein + proton + hydrogenphosphate in the cytosol. biotin-carboxyl-carrier-protein:carbon-dioxide ligase (ADP-forming), encoded by 469598.5.peg.4830 and 469598.5.peg.968 and 469598.5.peg.969.
- S-Adenosyl-L-methionine + Malonyl-CoA => S-Adenosyl-L-homocysteine + Malonyl-CoA methyl ester in the cytosol. Malonyl-CoA methyltransferase BioC (EC 2.1.1.197), no gene assigned.
- proton + Malonyl-[acyl-carrier protein] + Malonyl-CoA methyl ester => 3-ketoglutaryl-ACP methyl ester + Carbon dioxide + Coenzyme A in the cytosol. Malonyl-CoA condensation catalyzed by FabH, no gene assigned.
- 3-ketoglutaryl-ACP methyl ester + proton + Nicotinamide adenine dinucleotide phosphate - reduced => 3-hydroxyglutaryl-ACP methyl ester + Nicotinamide adenine dinucleotide phosphate in the cytosol. 3-ketoacyl-ACP-reductase (FabG), no gene assigned.
- 3-hydroxyglutaryl-ACP methyl ester => Enoylglutaryl-ACP methyl ester + Water in the cytosol. 3-hydroxyacyl-ACP-dehydratase (FabZ), no gene assigned.
- Enoylglutaryl-ACP methyl ester + proton + Nicotinamide adenine dinucleotide phosphate - reduced => Glutaryl-ACP methyl ester + Nicotinamide adenine dinucleotide phosphate in the cytosol. Enoyl-ACP-reductase (FabI), no gene assigned.
- Glutaryl-ACP methyl ester + proton + Malonyl-[acyl-carrier protein] => 3-ketopimeloyl-ACP methyl ester + acyl carrier protein + Carbon dioxide in the cytosol. Glutaryl-ACP condensation catalyzed by FabB or FabF, no gene assigned.
- 3-ketopimeloyl-ACP methyl ester + proton + Nicotinamide adenine dinucleotide phosphate - reduced => 3-hydroxypimeloyl-ACP methyl ester + Nicotinamide adenine dinucleotide phosphate in the cytosol. 3-ketoacyl-ACP-reductase (FabG), no gene assigned.
- 3-hydroxypimeloyl-ACP methyl ester => Enoylpimeloyl-ACP methyl ester + Water in the cytosol. 3-hydroxyacyl-ACP-dehydratase (FabZ), no gene assigned.
- Enoylpimeloyl-ACP methyl ester + proton + Nicotinamide adenine dinucleotide phosphate - reduced => Nicotinamide adenine dinucleotide phosphate + Pimeloyl-ACP methyl ester in the cytosol. Enoyl-ACP-reductase (FabI), no gene assigned.
- Water + Pimeloyl-ACP methyl ester => proton + methanol + Pimeloyl-ACP in the cytosol. Cleavage of ester from pimeloyl-ACP methyl ester (BioH) (EC 3.1.1.85), encoded by 469598.5.4187_4.peg.